Coenzyme A biosynthesis in Ruegeria atlantica

Class: Cofactor biosynthesis. Proteins placed by automatic annotation (unreviewed entries).

Sub-pathway: CoA from (R)-pantothenate
Step 1 of 5: pantothenate kinase (EC 2.7.1.33). Genes: coaX (RUM4293_03334, A0A0P1ES16)
  (R)-pantothenate + ATP = (R)-4'-phosphopantothenate + ADP + H(+) [RHEA:16373]
Step 3 of 5: phosphopantothenoylcysteine decarboxylase (EC 4.1.1.36); phosphopantothenate--cysteine ligase (CTP) (EC 6.3.2.5). Genes: coaBC_2 (RUM4293_02372, A0A0P1E6T6)
  N-[(R)-4-phosphopantothenoyl]-L-cysteine + H(+) = (R)-4'-phosphopantetheine + CO2 [RHEA:16793]
  (R)-4'-phosphopantothenate + L-cysteine + CTP = N-[(R)-4-phosphopantothenoyl]-L-cysteine + CMP + diphosphate + H(+) [RHEA:19397]
Step 4 of 5: pantetheine-phosphate adenylyltransferase (EC 2.7.7.3). Genes: coaD (RUM4293_00258, A0A0P1EIF1)
  (R)-4'-phosphopantetheine + ATP + H(+) = 3'-dephospho-CoA + diphosphate [RHEA:19801]
Step 5 of 5: dephospho-CoA kinase (EC 2.7.1.24). Genes: coaE (RUM4293_04152, A0A0P1E9P6)
  3'-dephospho-CoA + ATP = ADP + CoA + H(+) [RHEA:18245]
